EMBL GEMs Pseudonocardia acaciae DSM 45401: TCA cycle
Organism: Pseudonocardia acaciae DSM 45401
4 reactions and 8 genes.
The model file names no subsystems; reactions are grouped by the subsystem or pathway that their identifiers have in BiGG, VMH, KEGG or MetaCyc, so a group may be only a fragment of its pathway.

- 2-Oxoglutarate + CoA + H+ + Oxidized ferredoxin => CO2 + Succinyl-CoA + Reduced ferredoxin in the cytosol. 2-oxoglutarate synthase (rev) (EC 1.2.7.3), no gene assigned.
- ATP + Bicarbonate + Pyruvate => ADP + H+ + Oxaloacetate + Phosphate in the cytosol. Pyruvate carboxylase (EC 6.4.1.1), encoded by WP_028924827.1 or WP_028926089.1 or WP_028926868.1 or WP_051580766.1 or WP_084210856.1.
- NAD+ + Dihydrolipoamide => H+ + NADH + Lipoamide in the cytosol. Pyruvate dehydrogenase (dihydrolipoamide dehydrogenase) reversible (EC 1.8.1.4), encoded by WP_028924552.1 or (WP_028925964.1 and WP_051581598.1).
- 2-Oxoglutarate + H+ + Lipoamide <=> CO2 + S Succinyldihydrolipoamide in the cytosol. Oxoglutarate dehydrogenase (lipoamide) (EC 1.2.4.2), no gene assigned.